Phytohormone action > abscisic acid > biosynthesis > neoxanthin cleavage protein
Oryza sativa ssp. indica, MapMan bin assignment (PLAZA 5.0)

Identifier: 11.1.1.4
Parent bin: Phytohormone action > abscisic acid > biosynthesis

Genes assigned to this bin (2):
- OsR498G1222114300.01
- OsR498G0713538700.01
